Glycogen biosynthesis in Acidaminococcus fermentans DSM 20731

Class: Glycan biosynthesis. Proteins placed by automatic annotation (unreviewed entries).

Member: glucose-1-phosphate adenylyltransferase (EC 2.7.7.27). Genes: glgC (Acfer_0400, D2RP27)
  alpha-D-glucose 1-phosphate + ATP + H(+) = ADP-alpha-D-glucose + diphosphate [RHEA:12120]
Member: starch synthase (EC 2.4.1.21). Genes: glgA (Acfer_0404, D2RP31)
  [(1->4)-alpha-D-glucosyl](n) + ADP-alpha-D-glucose = [(1->4)-alpha-D-glucosyl](n+1) + ADP + H(+) [RHEA:18189]
Other members. Genes: glgB (Acfer_0403, D2RP30)
